N-acetylmuramate degradation in Catellatospora coxensis

Class: Amino-sugar metabolism. Proteins placed by automatic annotation (unreviewed entries).

Member: N-acetylmuramic acid 6-phosphate etherase (EC 4.2.1.126). Genes: murQ (Cco03nite_72560, A0A8J3PD08)
  N-acetyl-D-muramate 6-phosphate + H2O = N-acetyl-D-glucosamine 6-phosphate + (R)-lactate [RHEA:26410]
